1931275.8 (emmamglass/ProbioticsAndWomensHealth): Vitamin B6 metabolism
Organism: Neisseria dumasiana
10 reactions and 8 genes.
The model file names no subsystems; reactions are grouped by the subsystem or pathway that their identifiers have in BiGG, VMH, KEGG or MetaCyc, so a group may be only a fragment of its pathway.
Identifiers like nzo:SAMEA4504057_1115 are KEGG genes, often of other species, which seem to stand in for this genome's matching genes.

reaction | equation | compartment | EC | gene rule | PMID
O-Phospho-4-hydroxy-L-threonine:2-oxoglutarate aminotransferase | 4-(Phosphonooxy)-threonine + 2-Oxoglutarate <-> 2-Oxo-3-hydroxy-4-phosphobutanoate + L-Glutamate | cytosol | 2.6.1.52 | nzo:SAMEA4504057_1115 | -
O-Phospho-4-hydroxy-L-threonine phospho-lyase (adding water) | H2O + 4-(Phosphonooxy)-threonine -> 4-Hydroxy-L-threonine + Phosphate | cytosol | 4.2.3.1 | nzo:SAMEA4504057_1159 | -
1.4.3.5 (Plastidal) | Pyridoxamine phosphate + H2O + O2 -> NH3 + Pyridoxal phosphate + H2O2 | cytosol | 1.4.3.5 | mass:CR152_11255 or nzo:SAMEA4504057_1380 | -
Pyridoxine:oxygen oxidoreductase (deaminating) | Pyridoxol + O2 -> Pyridoxal + H2O2 | cytosol | 1.1.3.12, 1.4.3.5 | mass:CR152_11255 or nzo:SAMEA4504057_1380 | -
PYRIDOXINE-4-DEHYDROGENASE-RXN | NADP + Pyridoxol <-> NADPH + H+ + Pyridoxal | cytosol | 1.1.1.65 | enn:FRE64_11740 | -
Pyridoxamine:oxygen oxidoreductase (deaminating) | PM + H2O + O2 -> NH3 + H2O2 + Pyridoxal | cytosol | 1.4.3.5 | mass:CR152_11255 or nzo:SAMEA4504057_1380 | -
NAD-dependent threonine 4-phosphate dehydrogenase | NAD + 4-(Phosphonooxy)-threonine <-> 2-Amino-3-oxo-4-phosphonooxybutyrate + NADH + H+ | cytosol | 1.1.1.262 | nzo:SAMEA4504057_0064 | -
rxn05116 | H+ + 2-Amino-3-oxo-4-phosphonooxybutyrate -> CO2 + 3-Amino-2-oxopropyl phosphate | cytosol | - | nzo:SAMEA4504057_0064 | -
pyridoxine 5'-phosphate synthase | 3-Amino-2-oxopropyl phosphate + 1-deoxy-D-xylulose5-phosphate -> Pyridoxine phosphate + 2 H2O + Phosphate + H+ | cytosol | 2.6.99.2 | nzo:SAMEA4504057_1513 or ctt:CtCNB1_0984 | -
1.4.3.5 (Plastidal) | O2 + Pyridoxine phosphate -> Pyridoxal phosphate + H2O2 | cytosol | 1.4.3.5 | mass:CR152_11255 or nzo:SAMEA4504057_1380 | -